Organism: Chlamydomonas reinhardtii
Source: MapMan bin assignment (MapMan 3, JGI v5.5)

Genes assigned to this bin (2):
- CHLRE_12g506000v5 (uncharacterized protein)
- CHLRE_12g536550v5 (uncharacterized protein)

MapMan bin: cell > motility > eukaryotes > axonemal dyneins > inner arm;cell > motility > eukaryotes > axonemal dyneins > outer arm
Parent bin: cell > motility > eukaryotes > axonemal dyneins > inner arm;cell > motility > eukaryotes > axonemal dyneins
